Photosynthesis > calvin cycle > ribulose-1,5-bisphosphat carboxylase/oxygenase (RuBisCo) activity
Eragrostis curvula, MapMan bin assignment (PLAZA 5.0)

Identifier: 1.2.1
Parent bin: Photosynthesis > calvin cycle
Child terms with annotated genes: Photosynthesis > calvin cycle > ribulose-1,5-bisphosphat carboxylase/oxygenase (RuBisCo) activity > RuBisCo heterodimer (3); Photosynthesis > calvin cycle > ribulose-1,5-bisphosphat carboxylase/oxygenase (RuBisCo) activity > RuBisCo assembly (20); Photosynthesis > calvin cycle > ribulose-1,5-bisphosphat carboxylase/oxygenase (RuBisCo) activity > RuBisCo regulation (8)

Photosynthesis > calvin cycle > ribulose-1,5-bisphosphat carboxylase/oxygenase (RuBisCo) activity > RuBisCo heterodimer (3):
RBCS, EJB05_05986, EJB05_25256

Photosynthesis > calvin cycle > ribulose-1,5-bisphosphat carboxylase/oxygenase (RuBisCo) activity > RuBisCo assembly (20):
EJB05_03697 EJB05_03929 EJB05_11092 EJB05_11708 EJB05_11724 EJB05_20434 EJB05_23337 EJB05_25567 EJB05_30266 EJB05_37721 EJB05_42434 EJB05_43182 EJB05_43995 EJB05_44045 EJB05_45838 EJB05_46755 EJB05_47371 EJB05_48995 EJB05_49001 EJB05_56218

Photosynthesis > calvin cycle > ribulose-1,5-bisphosphat carboxylase/oxygenase (RuBisCo) activity > RuBisCo regulation (8):
EJB05_28178 EJB05_42986 EJB05_02257 EJB05_22963 EJB05_25645 EJB05_22927 EJB05_02280 EJB05_28177
